MapMan bin: RNA processing > RNA 3'-end processing > mRNA polyadenylation > Cleavage and Polyadenylation Specificity Factor (CPSF) complex > component CPSF160/Yhh1
Species: Brassica napus
Database: MapMan bin assignment (PLAZA 5.0)
Identifier: 16.3.1.2.1
Parent bin: RNA processing > RNA 3'-end processing > mRNA polyadenylation > Cleavage and Polyadenylation Specificity Factor (CPSF) complex

Genes assigned to this bin (2):
- A02p12180
- C02p20300
